MapMan bin: Protein homeostasis > ubiquitin-proteasome system > membrane-associated protein degradation
Species: Olea europaea
Database: MapMan bin assignment (PLAZA 5.0)
Identifier: 19.2.4
Parent bin: Protein homeostasis > ubiquitin-proteasome system
Child terms with annotated genes: Protein homeostasis > ubiquitin-proteasome system > membrane-associated protein degradation > CDC48-NPL4-UFD1 chaperone complex (11); Protein homeostasis > ubiquitin-proteasome system > membrane-associated protein degradation > ER-associated protein degradation (ERAD) (38); Protein homeostasis > ubiquitin-proteasome system > membrane-associated protein degradation > chloroplast-associated protein degradation (CHLORAD) (3); Protein homeostasis > ubiquitin-proteasome system > membrane-associated protein degradation > inner nuclear membrane-associated protein degradation (INMAD) (1)

Protein homeostasis > ubiquitin-proteasome system > membrane-associated protein degradation > CDC48-NPL4-UFD1 chaperone complex (11):
- Oeu014011.1
- Oeu010048.1
- Oeu062718.1
- Oeu013536.1
- Oeu048422.1
- Oeu012081.1
- Oeu016981.1
- Oeu022805.1
- Oeu041108.1
- Oeu060861.1
- Oeu056286.1

Protein homeostasis > ubiquitin-proteasome system > membrane-associated protein degradation > ER-associated protein degradation (ERAD) (38):
Oeu002727.1, Oeu003108.1, Oeu008048.1, Oeu010556.1, Oeu012199.1, Oeu012222.1, Oeu014523.1, Oeu015089.1, Oeu017103.1, Oeu018245.1, Oeu019694.2, Oeu019695.1, Oeu021982.1, Oeu026275.1, Oeu026626.2, Oeu027011.1, Oeu027883.1, Oeu028018.1, Oeu028135.2, Oeu033720.1, Oeu033731.3, Oeu034799.1, Oeu038796.2, Oeu040763.1, Oeu044675.2,
Oeu045355.1, Oeu046630.1, Oeu050370.2, Oeu050430.2, Oeu051547.1, Oeu051846.1, Oeu053044.3, Oeu054374.1, Oeu058758.2, Oeu060867.1, Oeu060870.1, Oeu062475.1, Oeu063906.1

Protein homeostasis > ubiquitin-proteasome system > membrane-associated protein degradation > chloroplast-associated protein degradation (CHLORAD) (3):
Oeu001439.1, Oeu011175.1, Oeu048828.1

Protein homeostasis > ubiquitin-proteasome system > membrane-associated protein degradation > inner nuclear membrane-associated protein degradation (INMAD) (1):
Oeu002749.1
